Organism: Achromobacter anxifer. Proteins placed by automatic annotation (unreviewed entries).

Member: 3-deoxy-8-phosphooctulonate synthase (EC 2.5.1.55). Genes: kdsA (LMG26858_00909, A0A6S7CK58)
  D-arabinose 5-phosphate + phosphoenolpyruvate + H2O = 3-deoxy-alpha-D-manno-2-octulosonate-8-phosphate + phosphate [RHEA:14053]

Pathway: lipopolysaccharide biosynthesis (bacterial outer membrane biogenesis) in Achromobacter anxifer.
